One subsystem of AGORA2 Flavonifractor plautii ERR1022446, a genome-scale metabolic model of Flavonifractor plautii ERR1022446, version 2.01: 4 reactions and 2 genes.

reaction | equation | compartment | EC | gene rule | PMID
a-galactosidase (melibiose) | H2O + Melibiose → D-Galactose + D-glucose | cytosol | 3.2.1.22 | ERR1022446.contigs.RAST.CDS.2045 or ERR1022446.contigs.RAST.CDS.2044 | -
a-galactosidase (stachyose) | H2O + Stachyose ⇌ D-Galactose + Raffinose | cytosol | 3.2.1.22 | ERR1022446.contigs.RAST.CDS.2045 or ERR1022446.contigs.RAST.CDS.2044 | -
Raffinose galactohydrolase | H2O + Raffinose → D-Galactose + Sucrose | cytosol | 3.2.1.22 | ERR1022446.contigs.RAST.CDS.2044 or ERR1022446.contigs.RAST.CDS.2045 | -
sucrose hydrolyzing enzyme | H2O + Sucrose → D-Fructose + D-glucose | cytosol | 3.2.1.26 | - | -

Subsystem: Plant polysaccharide degradation